A KEGG organism pathway
Organism: Rouxiella sp. WC2420 (Prokaryotes > Bacteria > Enterobacteria > Rouxiella)
The steps and any description are KEGG's general ones. This genome's genes are matched to them by orthology.
Only part of this genome's gene assignments is listed here.

## Reaction sequence 1 (genes listed for only part of it)
Step 1: D-Ribulose 5-phosphate + Formaldehyde => D-arabino-Hex-3-ulose 6-phosphate. Reaction R05338.
Step 2: D-arabino-Hex-3-ulose 6-phosphate <=> D-Fructose 6-phosphate (R05339, EC 5.3.1.27). Catalysed by 6-phospho-3-hexuloisomerase: hxlB (AB3G37_14145).
Step 3: D-Fructose 6-phosphate => D-Fructose 1,6-bisphosphate. ATP + D-Fructose 6-phosphate <=> ADP + D-Fructose 1,6-bisphosphate (R00756, EC 2.7.1.11). Catalysed by 6-phosphofructokinase 1: pfkA (AB3G37_23655).
Step 4: D-Fructose 1,6-bisphosphate <=> D-Glyceraldehyde 3-phosphate. D-Fructose 1,6-bisphosphate <=> Glycerone phosphate + D-Glyceraldehyde 3-phosphate (R01068, EC 4.1.2.13). Catalysed by fructose-bisphosphate aldolase, class II: fbaA (AB3G37_03760).

## Further reactions
Glycine => L-Serine. 5,10-Methylenetetrahydrofolate + Glycine + H2O <=> Tetrahydrofolate + L-Serine (R00945, EC 2.1.2.1). Catalysed by glycine hydroxymethyltransferase: glyA (AB3G37_05570).
2-Phospho-D-glycerate <=> Phosphoenolpyruvate. 2-Phospho-D-glycerate <=> Phosphoenolpyruvate + H2O (R00658, EC 4.2.1.11). Catalysed by enolase 1/2/3: eno (AB3G37_20715).
Phosphoenolpyruvate => Oxaloacetate. Orthophosphate + Oxaloacetate <=> H2O + Phosphoenolpyruvate + CO2 (R00345, EC 4.1.1.31). Catalysed by phosphoenolpyruvate carboxylase: ppc (AB3G37_23555).
Oxaloacetate => (S)-Malate. (S)-Malate + NAD+ <=> Oxaloacetate + NADH + H+ (R00342, EC 1.1.1.37). Catalysed by malate dehydrogenase: mdh (AB3G37_02750).
Acetate <=> Acetyl phosphate. ATP + Acetate <=> ADP + Acetyl phosphate (R00315, EC 2.7.2.1). Catalysed by acetate kinase: ackA (AB3G37_06945).
Acetyl phosphate <=> Acetyl-CoA. Acetyl-CoA + Orthophosphate <=> CoA + Acetyl phosphate (R00230, EC 2.3.1.8). Catalysed by phosphate acetyltransferase: pta (AB3G37_06940).
Acetate <=> Acetyl-CoA. ATP + Acetate + CoA <=> AMP + Diphosphate + Acetyl-CoA (R00235, EC 6.2.1.1). Catalysed by acetyl-CoA synthetase: acs (AB3G37_02050).
(2R)-3-Sulfolactate => 3-Sulfopyruvate. (2R)-3-Sulfolactate + NAD+ <=> 3-Sulfopyruvate + NADH + H+ (R07136, EC 1.1.1.37). Catalysed by malate dehydrogenase: mdh.
D-Fructose 1,6-bisphosphate => D-Fructose 6-phosphate. D-Fructose 1,6-bisphosphate + H2O <=> D-Fructose 6-phosphate + Orthophosphate (R00762, EC 3.1.3.11). Catalysed by fructose-1,6-bisphosphatase II: glpX (AB3G37_23630); fructose-1,6-bisphosphatase I: fbp (AB3G37_02730).
3-Phosphonooxypyruvate => O-Phospho-L-serine. O-Phospho-L-serine + 2-Oxoglutarate <=> 3-Phosphonooxypyruvate + L-Glutamate (R04173, EC 2.6.1.52). Catalysed by phosphoserine aminotransferase: serC (AB3G37_17505).
L-Serine => 5,10-Methylenetetrahydromethanopterin. L-Serine + 5,6,7,8-Tetrahydromethanopterin <=> 5,10-Methylenetetrahydromethanopterin + Glycine + H2O (R09099, EC 2.1.2.1). Catalysed by glycine hydroxymethyltransferase: glyA.
2-Phospho-D-glycerate <=> 3-Phospho-D-glycerate (R01518, EC 5.4.2.11). Catalysed by 2,3-bisphosphoglycerate-dependent phosphoglycerate mutase: gpmA (AB3G37_18455); 2,3-bisphosphoglycerate-dependent phosphoglycerate mutase: gpmB (AB3G37_21465).
S-Formylglutathione => Formate. S-Formylglutathione + H2O <=> Formate + Glutathione (R00527, EC 3.1.2.12). Catalysed by S-formylglutathione hydrolase: fghA (AB3G37_17715).

Name of this pathway: Methane metabolism - Rouxiella sp. WC2420
KEGG pathway rou00680
Class: Metabolism > Energy metabolism

Methane is metabolized principally by methanotrophs and methanogens in the global carbon cycle. Methanotrophs consume methane as the only source of carbon, while methanogens produce methane as a metabolic byproduct. Methylotrophs, which are microorganisms that can obtain energy for growth by oxidizing one-carbon compounds, such as methanol and methane, are situated between methanotrophs and methanogens. Methanogens can obtain energy for growth by converting a limited number of substrates to methane under anaerobic conditions. Three types of methanogenic pathways are known: CO2 to methane, methanol to methane, and acetate to methane. Methanogens use 2-mercaptoethanesulfonate (CoM; coenzyme M) as the terminal methyl carrier in methanogenesis and have four enzymes for CoM biosynthesis. Coenzyme B-Coenzyme M heterodisulfide reductase (Hdr), requiring for the final reaction steps of methanogenic pathway, is divided into two types: cytoplasmic HdrABC in most methanogens and membrane-bound HdrED in Methanosarcina species. In methanotrophs and methyltrophs methane is oxidized to form formaldehyde, which is at the diverging point for further oxidation to CO2 for energy source and assimilation for biosynthesis. There are three pathways that convert formaldehyde to C2 or C3 compounds: serine pathway, ribulose monophosphate pathway, and xylulose monophosphate pathway. The first two pathways are found in prokaryotes and the third is found in yeast. As a special case of methylotrophs, various amines can be used as carbon sources in trimethylamine metabolism.
